# Ribosome - Rhodophyticola sp. CCM32
KEGG pathway boo03010
Organism: Rhodophyticola sp. CCM32 (Prokaryotes > Bacteria > Alphaproteobacteria > Rhodophyticola)
Projected from a reference pathway through KEGG orthologs, so not all of it need apply to this organism.
Class: Genetic Information Processing > Translation

## Genes
* E2K80_18305: 16S ribosomal RNA [K01977]
* E2K80_18320: 23S ribosomal RNA [K01980]
* rrf (E2K80_18325): 5S ribosomal RNA [K01985]
* E2K80_13155: 30S ribosomal protein S1 [K02945]
* rpsB (E2K80_07525): 30S ribosomal protein S2 [K02967]
* rpsC (E2K80_17720): 30S ribosomal protein S3 [K02982]
* rpsD (E2K80_04495): 30S ribosomal protein S4 [K02986]
* E2K80_17790: 30S ribosomal protein S5 [K02988]
* E2K80_03025: 30S ribosomal protein S6 [K02990]
* rpsG (E2K80_17650): 30S ribosomal protein S7 [K02992]
* rpsH (E2K80_17775): 30S ribosomal protein S8 [K02994]
* rpsI (E2K80_07310): 30S ribosomal protein S9 [K02996]
* rpsJ (E2K80_17665): 30S ribosomal protein S10 [K02946]
* rpsK (E2K80_17825): 30S ribosomal protein S11 [K02948]
* E2K80_17645: 30S ribosomal protein S12 [K02950]
* rpsM (E2K80_17820): 30S ribosomal protein S13 [K02952]
* rpsN (E2K80_17770): 30S ribosomal protein S14 [K02954]
* rpsO (E2K80_16875): 30S ribosomal protein S15 [K02956]
* rpsP (E2K80_13100): 30S ribosomal protein S16 [K02959]
* rpsQ (E2K80_17750): 30S ribosomal protein S17 [K02961]
* rpsR (E2K80_03020): 30S ribosomal protein S18 [K02963]
* rpsS (E2K80_17710): 30S ribosomal protein S19 [K02965]
* E2K80_15235: 30S ribosomal protein S20 [K02968]
* rpsU (E2K80_17180): 30S ribosomal protein S21 [K02970]
* E2K80_17595: 50S ribosomal protein L1 [K02863]
* rplB (E2K80_17705): 50S ribosomal protein L2 [K02886]
* E2K80_17670: 50S ribosomal protein L3 [K02906]
* rplD (E2K80_17675): 50S ribosomal protein L4 [K02926]
* rplE (E2K80_17765): 50S ribosomal protein L5 [K02931]
* E2K80_17780: 50S ribosomal protein L6 [K02933]
* E2K80_03015: 50S ribosomal protein L9 [K02939]
* E2K80_17600: 50S ribosomal protein L10 [K02864]
* rplK (E2K80_17590): 50S ribosomal protein L11 [K02867]
* E2K80_17605: 50S ribosomal protein L7/L12 [K02935]
* rplM (E2K80_07305): 50S ribosomal protein L13 [K02871]
* rplN (E2K80_17755): 50S ribosomal protein L14 [K02874]
* E2K80_17800: 50S ribosomal protein L15 [K02876]
* rplP (E2K80_17725): 50S ribosomal protein L16 [K02878]
* E2K80_17835: 50S ribosomal protein L17 [K02879]
* E2K80_17785: 50S ribosomal protein L18 [K02881]
* E2K80_13120: 50S ribosomal protein L19 [K02884]
* rplT (E2K80_16625): 50S ribosomal protein L20 [K02887]
* E2K80_06085: 50S ribosomal protein L21 [K02888]
* E2K80_17715: 50S ribosomal protein L22 [K02890]
* E2K80_17680: 50S ribosomal protein L23 [K02892]
* E2K80_17760: 50S ribosomal protein L24 [K02895]
* E2K80_09070: 50S ribosomal protein L25/general stress protein Ctc [K02897]
* E2K80_06090: 50S ribosomal protein L27 [K02899]
* E2K80_10340: 50S ribosomal protein L28 [K02902]
* E2K80_17745: 50S ribosomal protein L29 [K02904]
* rpmD (E2K80_17795): 50S ribosomal protein L30 [K02907]
* E2K80_13125: 50S ribosomal protein L31 [K02909]
* E2K80_08415: 50S ribosomal protein L32 [K02911]
* rpmG (E2K80_10485): 50S ribosomal protein L33 [K02913]
* E2K80_12360: 50S ribosomal protein L34 [K02914]
* rpmI (E2K80_16620): 50S ribosomal protein L35 [K02916]
* E2K80_18200: 50S ribosomal protein L36 [K02919]
